L-proline biosynthesis in Obba rivulosa

Class: Amino-acid biosynthesis. Proteins placed by automatic annotation (unreviewed entries).

Sub-pathway: L-glutamate 5-semialdehyde from L-glutamate
Step 2 of 2: glutamate-5-semialdehyde dehydrogenase (EC 1.2.1.41). Genes: OBBRIDRAFT_799410 (A0A8E2ALJ0)
  L-glutamate 5-semialdehyde + phosphate + NADP(+) = L-glutamyl 5-phosphate + NADPH + H(+) [RHEA:19541]

Sub-pathway: L-glutamate 5-semialdehyde from L-ornithine
Step 1 of 1: ornithine aminotransferase (EC 2.6.1.13). Genes: OBBRIDRAFT_791160 (A0A8E2DP16)
  a 2-oxocarboxylate + L-ornithine = L-glutamate 5-semialdehyde + an L-alpha-amino acid [RHEA:13877]

Sub-pathway: L-proline from L-glutamate 5-semialdehyde
Step 1 of 1: pyrroline-5-carboxylate reductase (EC 1.5.1.2). Genes: OBBRIDRAFT_788719 (A0A8E2DSR3)
  L-proline + NADP(+) = (S)-1-pyrroline-5-carboxylate + NADPH + 2 H(+) [RHEA:14109]
